One subsystem of EMBL GEMs Endozoicomonas elysicola DSM 22380, a genome-scale metabolic model of Endozoicomonas elysicola DSM 22380: 21 reactions and 17 genes.
The model file names no subsystems; reactions are grouped by the subsystem or pathway that their identifiers have in BiGG, VMH, KEGG or MetaCyc, so a group may be only a fragment of its pathway.

- Acetyl-CoA + L-Homoserine ⇌ CoA + O Acetyl L homoserine in the cytosol. Homoserine O trans acetylase (EC 2.3.1.31), encoded by WP_020584621.1 and WP_020584622.1.
- Hydrogen sulfide + O Acetyl L homoserine → Acetate + H+ + L-Homocysteine in the cytosol. O acetylhomoserine  thiol  lyase (EC 2.5.1.49), encoded by WP_020584716.1 or WP_020584726.1.
- S-Adenosyl-L-homocysteine + H2O ⇌ Adenosine + L-Homocysteine in the cytosol. Adenosylhomocysteinase (EC 3.3.1.1), encoded by WP_020584646.1.
- L-Homocysteine + L-Serine → L-Cystathionine + H2O in the cytosol. Cystathionine beta synthase (EC 4.2.1.22), encoded by WP_020584715.1.
- L-Cystathionine + H2O → 2-Oxobutanoate + L-Cysteine + Ammonium in the cytosol. Cystathionine g lyase (EC 4.4.1.1), encoded by WP_020584716.1.
- L-Cysteine + O Acetyl L homoserine → Acetate + L-Cystathionine + H+ in the cytosol. Metb1 (EC 2.5.1.48), encoded by WP_020584716.1.
- L-Cystathionine + H2O → L-Homocysteine + Ammonium + Pyruvate in the cytosol. Cystathionine b-lyase (EC 4.4.1.8), encoded by WP_020581324.1 or WP_020584724.1.
- 5-Methyltetrahydrofolate + L-Homocysteine → H+ + L-Methionine + 5,6,7,8-Tetrahydrofolate in the cytosol. Methionine synthase (EC 2.1.1.13), encoded by WP_020581661.1 or WP_020583598.1.
- ATP + H2O + L-Methionine → S-Adenosyl-L-methionine + Phosphate + Diphosphate in the cytosol. Methionine adenosyltransferase (EC 2.5.1.6), encoded by WP_020584649.1.
- S-Adenosyl-L-methionine + Cytosine ⇌ S-Adenosyl-L-homocysteine + H+ + 5-Methylcytosine in the cytosol. Cytosine 5 methyltransferase (EC 2.1.1.37), no gene assigned.
- S-Adenosyl-L-homocysteine + H2O → Adenine + S-Ribosyl-L-homocysteine in the cytosol. S-adenosylhomocysteine nucleosidase (EC 3.2.2.9), encoded by WP_020585008.1.
- H2O + L-Methionine → 2-Oxobutanoate + Ammonium + Methanethiol in the cytosol. Methionine g lyase (EC 4.4.1.11), encoded by WP_020584518.1.
- Hydrogen peroxide + L-Methionine → H2O + L-Methionine Sulfoxide in the cytosol. Methionine oxidation (spontaneous), spontaneous (no gene).
- L-Methionine Sulfoxide + Reduced thioredoxin → H2O + L-Methionine + Oxidized thioredoxin in the cytosol. L-methionine-S-oxide reductase (EC 1.8.4.14), encoded by (WP_020580911.1 and WP_026258282.1) or (WP_020582169.1 and WP_026258282.1).
- Hydrogen peroxide + L-Methionine → H2O + L-methionine-R-sulfoxide in the cytosol. Methionine oxidation 2 (spontaneous), spontaneous (no gene).
- L-methionine-R-sulfoxide + Reduced thioredoxin → H2O + L-Methionine + Oxidized thioredoxin in the cytosol. L-methionine-R-sulfoxide reductase (EC 1.8.4.14), encoded by WP_020581416.1 or (WP_020580911.1 and WP_020581416.1) or (WP_020581416.1 and WP_020582169.1).
- 5-Methyltetrahydrofolate + L-Homocysteine → L-Methionine + 5,6,7,8-Tetrahydrofolate in the cytosol. METS (EC 2.1.1.13), encoded by WP_020581661.1 or WP_020583598.1.
- L-Cysteine + O-Succinyl-L-homoserine → L-Cystathionine + H+ + Succinate in the cytosol. O-succinylhomoserine lyase (L-cysteine) (EC 2.5.1.48), encoded by WP_020584716.1.
- L-Homoserine + Succinyl-CoA → CoA + O-Succinyl-L-homoserine in the cytosol. Homoserine O-succinyltransferase (EC 2.3.1.46), no gene assigned.
- Hydrogen sulfide + O-Succinyl-L-homoserine → H+ + L-Homocysteine + Succinate in the cytosol. O-succinylhomoserine lyase (H2S) (EC 2.5.1.48), encoded by WP_020584716.1.
- H2O + O-Succinyl-L-homoserine → 2-Oxobutanoate + H+ + Ammonium + Succinate in the cytosol. O succinylhomoserine lyase  elimination   reversible (EC 4.2.99.9), encoded by WP_020584716.1.

Subsystem: Methionine Metabolism